MapMan bin: Chromatin organisation > DNA methylation > RNA-directed DNA methylation (RdDM) pathway > RNA polymerase-IV-positioning factor (SHH)
Species: Oropetium thomaeum
Database: MapMan bin assignment (PLAZA 5.0)
Identifier: 12.5.1.7
Parent bin: Chromatin organisation > DNA methylation > RNA-directed DNA methylation (RdDM) pathway

Genes assigned to this bin (2):
- Ot_Chr2_g05878
- Ot_Chr2_g06159
